One subsystem of 7998 (GEMsforTrophicLevels), a genome-scale metabolic model of Ictalurus punctatus: 12 reactions.

1. Binding of Betaglucans with Glycocholate
   glycocholate + Beta-Glucans -> Beta Glucan-Glycocholate Complex  (extracellular)
   Evidence: PMID 17251929

2. Binding of Betaglucans with Taurocholate
   taurocholate + Beta-Glucans -> Beta Glucan-Taurocholic Acid Complex  (extracellular)
   Evidence: PMID 17251929

3. Binding of Betaglucans with Taurodeoxycholate
   Beta-Glucans + taurodeoxycholate -> Beta Glucan-Taurodeoxycholic Acid Complex  (extracellular)
   Evidence: PMID 17251929

4. Binding of Guar Gums with Deoxyxholic Acid
   3alpha,12alpha-dihydroxy-5beta-cholanate + Gums -> Guar Gum-Deoxyxholic Acid Complex  (extracellular)
   Evidence: PMID 21611850, 7825524

5. Binding of Guar Gums with Glycocholate
   glycocholate + Gums -> Guar Gum-Glycocholate Complex  (extracellular)
   Evidence: PMID 21611850, 7825524

6. Binding of Guar Gums with Taurocholate
   taurocholate + Gums -> Guar Gum-Taurocholic Acid Complex  (extracellular)
   Evidence: PMID 21611850, 7825524

7. Binding of Pectins with Deoxycholic Acid
   H+ + 3alpha,12alpha-dihydroxy-5beta-cholanate + Pectin -> Pectin-Deoxycholic Acid Complex  (extracellular)
   Evidence: PMID 16925468, 12537466, 9808647

8. Binding of Pectins with Glycocholate
   glycocholate + H+ + Pectin -> Pectin-Glycocholate Complex  (extracellular)
   Evidence: PMID 16925468, 12537466, 9808647

9. Binding of Pectins with Taurocholate
   H+ + taurocholate + Pectin -> Pectin-Taurocholic Acid Complex  (extracellular)
   Evidence: PMID 16925468, 12537466, 9808647

10. Binding of Psyllium with Glycocholate
   glycocholate + Psyllium -> Psillium-Glycocholic Acid Complex  (extracellular)

11. Binding of Psyllium with Taurocholate
   taurocholate + Psyllium -> Psyllium-Taurocholic Acid Complex  (extracellular)

12. Binding of Psyllium with Taurodeoxycholate
   taurodeoxycholate + Psyllium -> Psyllium-Taurodeoxycholic Acid Complex  (extracellular)

Subsystem: Dietary fiber binding